AGORA2 Klebsiella oxytoca CAV1335: Urea cycle
Organism: Klebsiella oxytoca CAV1335
7 reactions and 7 genes.
Reactions are grouped by the subsystem they have in other AGORA2 strains.

reaction | equation | compartment | EC | gene rule | PMID
ACGS: N-acetylglutamate synthase | Acetyl-CoA + L-glutamate -> N-acetyl-L-glutamate(2-) + Coenzyme A + proton | cytoplasm | 2.3.1.1 | Klebsiella_oxytoca_CAV1335__.RAST.CDS.4666 | -
ACODAr: Acetylornithine deacetylase, reversible | N(2)-acetyl-L-ornithine + Water <-> Acetate + Ornithine | cytoplasm | 3.5.1.14, 3.5.1.16 | Klebsiella_oxytoca_CAV1335__.RAST.CDS.3361 or Klebsiella_oxytoca_CAV1335__.RAST.CDS.548 | -
OCBT: ornithine carbamoyltransferase | Carbamoyl phosphate + Ornithine <-> L-citrulline + proton + hydrogenphosphate | cytoplasm | 2.1.3.3 | Klebsiella_oxytoca_CAV1335__.RAST.CDS.2953 | -
ORNDC: Ornithine Decarboxylase | proton + Ornithine -> Carbon dioxide + Putrescine | cytoplasm | 4.1.1.17 | Klebsiella_oxytoca_CAV1335__.RAST.CDS.4421 | -
SPMS: Spermidine Synthase | S-Adenosylmethioninamine + Putrescine -> 5-Methylthioadenosine + proton + Spermidine | cytoplasm | 2.5.1.16 | Klebsiella_oxytoca_CAV1335__.RAST.CDS.2575 | -
AGPR: N-acetyl-g-glutamyl-phosphate reductase | 2-acetamido-5-oxopentanoate + Nicotinamide adenine dinucleotide phosphate + hydrogenphosphate <-> N-acetyl-L-gamma-glutamyl phosphate(3-) + proton + Nicotinamide adenine dinucleotide phosphate - reduced | cytoplasm | 1.2.1.38 | Klebsiella_oxytoca_CAV1335__.RAST.CDS.3360 | -
G5SADs: L-Glutamate 5-Semialdehyde Dehydratase (Spontaneous) | L-Glutamate 5-semialdehyde -> 1-Pyrroline-5-carboxylate + Water + proton | cytoplasm | - | - | -